Pyridoxine 5'-phosphate biosynthesis in Streptomyces colonosanans

Class: Cofactor biosynthesis. Proteins placed by automatic annotation (unreviewed entries).

Sub-pathway: pyridoxine 5'-phosphate from D-erythrose 4-phosphate
Step 3 of 5: phosphoserine transaminase (EC 2.6.1.52). Genes: serC (BIV24_07755, A0A1S2PS92)
  O-phospho-L-serine + 2-oxoglutarate = 3-phosphooxypyruvate + L-glutamate [RHEA:14329]
  4-(phosphooxy)-L-threonine + 2-oxoglutarate = (R)-3-hydroxy-2-oxo-4-phosphooxybutanoate + L-glutamate [RHEA:16573]
